Lus10013447.g targets
Linum usitatissimum, PlantRegMap

Method: promoter scan with the factor's binding motif, no further support

Genes with the motif in their promoter (647):
Lus10032419.g, Lus10014016.g, Lus10038309.g, Lus10025675.g, Lus10041214.g, Lus10032198.g, Lus10027099.g, Lus10010846.g, Lus10012201.g, Lus10001014.g, Lus10004752.g, Lus10038954.g, Lus10007506.g, Lus10004339.g, Lus10037862.g, Lus10033492.g, Lus10028921.g, Lus10028275.g, Lus10026630.g, Lus10003289.g, Lus10031359.g, Lus10006168.g, Lus10007773.g, Lus10005841.g, Lus10003447.g,
Lus10024373.g, Lus10011346.g, Lus10034984.g, Lus10017667.g, Lus10017403.g, Lus10010464.g, Lus10032537.g, Lus10017633.g, Lus10023872.g, Lus10032686.g, Lus10006360.g, Lus10021799.g, Lus10038208.g, Lus10035389.g, Lus10031321.g, Lus10016993.g, Lus10004219.g, Lus10024166.g, Lus10006158.g, Lus10007615.g, Lus10029250.g, Lus10027758.g, Lus10029422.g, Lus10036604.g, Lus10015518.g,
Lus10031342.g, Lus10040651.g, Lus10030429.g, Lus10033048.g, Lus10025123.g, Lus10031566.g, Lus10021939.g, Lus10010908.g, Lus10013669.g, Lus10034539.g, Lus10000453.g, Lus10018399.g, Lus10017734.g, Lus10031928.g, Lus10033547.g, Lus10000382.g, Lus10026733.g, Lus10035528.g, Lus10041892.g, Lus10002182.g, Lus10034522.g, Lus10032373.g, Lus10012044.g, Lus10019815.g, Lus10011665.g,
Lus10002731.g, Lus10009140.g, Lus10022625.g, Lus10002355.g, Lus10014759.g, Lus10000505.g, Lus10036543.g, Lus10012561.g, Lus10026603.g, Lus10022235.g, Lus10021486.g, Lus10040390.g, Lus10037176.g, Lus10041138.g, Lus10023914.g, Lus10005485.g, Lus10016744.g, Lus10006022.g, Lus10032420.g, Lus10014133.g, Lus10024620.g, Lus10021175.g, Lus10011638.g, Lus10016210.g, Lus10018713.g,
Lus10023961.g, Lus10011443.g, Lus10018438.g, Lus10021144.g, Lus10025007.g, Lus10002320.g, Lus10035074.g, Lus10041888.g, Lus10003359.g, Lus10026333.g, Lus10010336.g, Lus10015522.g, Lus10015455.g, Lus10029727.g, Lus10035544.g, Lus10008721.g, Lus10009619.g, Lus10031470.g, Lus10020942.g, Lus10027098.g, Lus10033703.g, Lus10015509.g, Lus10014052.g, Lus10029439.g, Lus10010620.g,
Lus10009165.g, Lus10036301.g, Lus10004054.g, Lus10025914.g, Lus10027542.g, Lus10037755.g, Lus10030053.g, Lus10001431.g, Lus10036377.g, Lus10039589.g, Lus10036485.g, Lus10034042.g, Lus10021405.g, Lus10026799.g, Lus10018329.g, Lus10024340.g, Lus10009215.g, Lus10025476.g, Lus10035314.g, Lus10001230.g, Lus10032354.g, Lus10011318.g, Lus10005673.g, Lus10023124.g, Lus10007315.g,
Lus10038975.g, Lus10022542.g, Lus10024213.g, Lus10032321.g, Lus10023054.g, Lus10005425.g, Lus10003705.g, Lus10004382.g, Lus10016029.g, Lus10013618.g, Lus10041309.g, Lus10018953.g, Lus10043370.g, Lus10024419.g, Lus10018559.g, Lus10015648.g, Lus10032502.g, Lus10007992.g, Lus10024588.g, Lus10037386.g, Lus10025302.g, Lus10020560.g, Lus10015475.g, Lus10030809.g, Lus10037871.g,
Lus10042193.g, Lus10038160.g, Lus10002084.g, Lus10009515.g, Lus10032095.g, Lus10011383.g, Lus10023199.g, Lus10006044.g, Lus10010207.g, Lus10024430.g, Lus10029828.g, Lus10005230.g, Lus10010372.g, Lus10023530.g, Lus10040511.g, Lus10041212.g, Lus10023677.g, Lus10029728.g, Lus10006288.g, Lus10040706.g, Lus10029524.g, Lus10037122.g, Lus10007614.g, Lus10010454.g, Lus10000554.g,
Lus10041886.g, Lus10005816.g, Lus10012805.g, Lus10021987.g, Lus10003708.g, Lus10016300.g, Lus10023645.g, Lus10003467.g, Lus10010797.g, Lus10028194.g, Lus10001201.g, Lus10036306.g, Lus10034001.g, Lus10014502.g, Lus10029808.g, Lus10027359.g, Lus10037393.g, Lus10003378.g, Lus10033053.g, Lus10013592.g, Lus10008378.g, Lus10001511.g, Lus10006786.g, Lus10028375.g, Lus10004220.g,
Lus10014010.g, Lus10011191.g, Lus10027750.g, Lus10023339.g, Lus10036865.g, Lus10027729.g, Lus10006764.g, Lus10001742.g, Lus10041463.g, Lus10023283.g, Lus10014051.g, Lus10014659.g, Lus10003321.g, Lus10005720.g, Lus10021379.g, Lus10028234.g, Lus10015210.g, Lus10003843.g, Lus10013997.g, Lus10030691.g, Lus10003013.g, Lus10033899.g, Lus10005719.g, Lus10008718.g, Lus10036319.g,
Lus10013345.g, Lus10011170.g, Lus10002061.g, Lus10037473.g, Lus10020045.g, Lus10022115.g, Lus10012496.g, Lus10000724.g, Lus10010262.g, Lus10039905.g, Lus10024729.g, Lus10010639.g, Lus10023254.g, Lus10039187.g, Lus10012569.g, Lus10027938.g, Lus10041469.g, Lus10034216.g, Lus10002243.g, Lus10009430.g, Lus10021743.g, Lus10039123.g, Lus10018271.g, Lus10018724.g, Lus10018484.g,
Lus10005659.g, Lus10027480.g, Lus10007311.g, Lus10043460.g, Lus10003147.g, Lus10022105.g, Lus10004982.g, Lus10025433.g, Lus10018152.g, Lus10000983.g, Lus10007402.g, Lus10008601.g, Lus10008111.g, Lus10002420.g, Lus10034954.g, Lus10003946.g, Lus10003931.g, Lus10014985.g, Lus10009050.g, Lus10015413.g, Lus10009946.g, Lus10005550.g, Lus10015550.g, Lus10021616.g, Lus10003326.g,
Lus10013286.g, Lus10005324.g, Lus10015116.g, Lus10043038.g, Lus10035822.g, Lus10027916.g, Lus10010590.g, Lus10003218.g, Lus10039838.g, Lus10031879.g, Lus10005923.g, Lus10040230.g, Lus10008567.g, Lus10008367.g, Lus10008873.g, Lus10029258.g, Lus10029408.g, Lus10027999.g, Lus10001852.g, Lus10037551.g, Lus10005337.g, Lus10033980.g, Lus10041277.g, Lus10033745.g, Lus10001994.g,
Lus10035560.g, Lus10006956.g, Lus10039790.g, Lus10016356.g, Lus10029536.g, Lus10032257.g, Lus10029615.g, Lus10006708.g, Lus10032363.g, Lus10016638.g, Lus10008178.g, Lus10034588.g, Lus10014153.g, Lus10029785.g, Lus10030135.g, Lus10021693.g, Lus10036310.g, Lus10018398.g, Lus10042778.g, Lus10013404.g, Lus10020199.g, Lus10003128.g, Lus10004326.g, Lus10017764.g, Lus10014413.g,
Lus10015630.g, Lus10027246.g, Lus10014989.g, Lus10041444.g, Lus10005459.g, Lus10014487.g, Lus10040575.g, Lus10006010.g, Lus10022393.g, Lus10032862.g, Lus10016151.g, Lus10002640.g, Lus10028248.g, Lus10026195.g, Lus10003812.g, Lus10025707.g, Lus10026634.g, Lus10007002.g, Lus10007225.g, Lus10035045.g, Lus10025407.g, Lus10009909.g, Lus10002268.g, Lus10010065.g, Lus10005373.g,
Lus10004204.g, Lus10027852.g, Lus10016924.g, Lus10032549.g, Lus10037460.g, Lus10030572.g, Lus10010769.g, Lus10012892.g, Lus10005535.g, Lus10037268.g, Lus10004055.g, Lus10016783.g, Lus10016185.g, Lus10027268.g, Lus10021154.g, Lus10033546.g, Lus10015285.g, Lus10035046.g, Lus10003522.g, Lus10041097.g, Lus10006442.g, Lus10000614.g, Lus10000940.g, Lus10022630.g, Lus10008177.g,
Lus10041072.g, Lus10022232.g, Lus10003162.g, Lus10027322.g, Lus10042332.g, Lus10040215.g, Lus10021883.g, Lus10015749.g, Lus10019771.g, Lus10015040.g, Lus10003088.g, Lus10039739.g, Lus10023070.g, Lus10005640.g, Lus10039539.g, Lus10008546.g, Lus10017590.g, Lus10033649.g, Lus10025197.g, Lus10020556.g, Lus10010632.g, Lus10019824.g, Lus10029913.g, Lus10021363.g, Lus10040859.g,
Lus10033022.g, Lus10005666.g, Lus10042098.g, Lus10013559.g, Lus10022014.g, Lus10019655.g, Lus10024199.g, Lus10004717.g, Lus10008075.g, Lus10038523.g, Lus10004500.g, Lus10022452.g, Lus10024733.g, Lus10004811.g, Lus10008780.g, Lus10017263.g, Lus10018603.g, Lus10003822.g, Lus10019060.g, Lus10043230.g, Lus10015709.g, Lus10006014.g, Lus10035483.g, Lus10011055.g, Lus10032000.g,
Lus10040294.g, Lus10001241.g, Lus10003988.g, Lus10026098.g, Lus10015769.g, Lus10015497.g, Lus10034219.g, Lus10037498.g, Lus10026999.g, Lus10004069.g, Lus10027723.g, Lus10029130.g, Lus10029553.g, Lus10020437.g, Lus10029423.g, Lus10010827.g, Lus10013071.g, Lus10024106.g, Lus10042979.g, Lus10003849.g, Lus10028504.g, Lus10007786.g, Lus10001382.g, Lus10037480.g, Lus10041656.g,
Lus10022507.g, Lus10004740.g, Lus10040788.g, Lus10033206.g, Lus10000373.g, Lus10020254.g, Lus10036582.g, Lus10021397.g, Lus10002180.g, Lus10035801.g, Lus10017212.g, Lus10023692.g, Lus10029271.g, Lus10023907.g, Lus10015817.g, Lus10008990.g, Lus10037110.g, Lus10038044.g, Lus10012152.g, Lus10016811.g, Lus10020894.g, Lus10000352.g, Lus10022005.g, Lus10011377.g, Lus10043336.g,
Lus10042522.g, Lus10033069.g, Lus10021043.g, Lus10012321.g, Lus10021112.g, Lus10003471.g, Lus10040808.g, Lus10040179.g, Lus10029276.g, Lus10013996.g, Lus10008633.g, Lus10007320.g, Lus10003675.g, Lus10002163.g, Lus10033519.g, Lus10032225.g, Lus10039622.g, Lus10018729.g, Lus10027749.g, Lus10034072.g, Lus10026458.g, Lus10005400.g, Lus10026887.g, Lus10012775.g, Lus10005356.g,
Lus10032999.g, Lus10024200.g, Lus10012628.g, Lus10034302.g, Lus10006437.g, Lus10005919.g, Lus10014099.g, Lus10006078.g, Lus10008614.g, Lus10016293.g, Lus10030235.g, Lus10041166.g, Lus10040043.g, Lus10021976.g, Lus10035543.g, Lus10006015.g, Lus10014090.g, Lus10042897.g, Lus10011812.g, Lus10036751.g, Lus10016667.g, Lus10028590.g, Lus10030191.g, Lus10030276.g, Lus10039419.g,
Lus10004394.g, Lus10000541.g, Lus10036987.g, Lus10002673.g, Lus10007593.g, Lus10007676.g, Lus10042995.g, Lus10012133.g, Lus10015418.g, Lus10000108.g, Lus10029571.g, Lus10016134.g, Lus10007193.g, Lus10003413.g, Lus10030132.g, Lus10010293.g, Lus10005394.g, Lus10042675.g, Lus10009104.g, Lus10006760.g, Lus10006123.g, Lus10023762.g, Lus10026232.g, Lus10042516.g, Lus10003691.g,
Lus10019417.g, Lus10033877.g, Lus10001349.g, Lus10039579.g, Lus10023053.g, Lus10002715.g, Lus10029820.g, Lus10022479.g, Lus10010849.g, Lus10020603.g, Lus10023916.g, Lus10019363.g, Lus10017752.g, Lus10003638.g, Lus10018647.g, Lus10006243.g, Lus10023374.g, Lus10001939.g, Lus10017962.g, Lus10016309.g, Lus10036094.g, Lus10033591.g, Lus10024477.g, Lus10021474.g, Lus10012674.g,
Lus10031311.g, Lus10027917.g, Lus10021252.g, Lus10012424.g, Lus10020202.g, Lus10037354.g, Lus10025896.g, Lus10030326.g, Lus10018883.g, Lus10021259.g, Lus10017768.g, Lus10033953.g, Lus10042812.g, Lus10041057.g, Lus10029021.g, Lus10010123.g, Lus10035667.g, Lus10027589.g, Lus10001136.g, Lus10007473.g, Lus10040265.g, Lus10026050.g, Lus10008785.g, Lus10011136.g, Lus10037252.g,
Lus10042215.g, Lus10042635.g, Lus10003829.g, Lus10001847.g, Lus10010141.g, Lus10014950.g, Lus10028761.g, Lus10029362.g, Lus10019000.g, Lus10015408.g, Lus10011044.g, Lus10033026.g, Lus10035036.g, Lus10035171.g, Lus10017359.g, Lus10028578.g, Lus10009850.g, Lus10000228.g, Lus10020945.g, Lus10018518.g, Lus10041544.g, Lus10027739.g
